One subsystem of EMBL GEMs Mucinivorans hirudinis, a genome-scale metabolic model of Mucinivorans hirudinis: 66 reactions and 19 genes.
The model file names no subsystems; reactions are grouped by the subsystem or pathway that their identifiers have in BiGG, VMH, KEGG or MetaCyc, so a group may be only a fragment of its pathway.

1. 2-Acyl-sn-glycero-3-phosphatidate (n-C14:0) transporter via facilitated diffusion (periplasm)
   2-tetradecanoyl-sn-glycerol 3-phosphate [periplasm] → 2-tetradecanoyl-sn-glycerol 3-phosphate [cytosol]

2. 2-Acyl-sn-glycero-3-phosphatidate (n-C16:1) transporter via facilitated diffusion (periplasm)
   2-hexadec-9-enoyl-sn-glycerol 3-phosphate [periplasm] → 2-hexadec-9-enoyl-sn-glycerol 3-phosphate [cytosol]

3. 2-Acyl-sn-glycero-3-phosphatidate (n-C18:0) transporter via facilitated diffusion (periplasm)
   2-octadecanoyl-sn-glycerol 3-phosphate [periplasm] → 2-octadecanoyl-sn-glycerol 3-phosphate [cytosol]

4. 2-Acyl-sn-glycero-3-phosphoethanolamine (n-C14:0) transporter via facilitated diffusion (periplasm)
   2-Acyl-sn-glycero-3-phosphoethanolamine (n-C14:0) [periplasm] → 2-Acyl-sn-glycero-3-phosphoethanolamine (n-C14:0) [cytosol]

5. 2-Acyl-sn-glycero-3-phosphoethanolamine (n-C14:1) transporter via facilitated diffusion (periplasm)
   2-Acyl-sn-glycero-3-phosphoethanolamine (n-C14:1) [periplasm] → 2-Acyl-sn-glycero-3-phosphoethanolamine (n-C14:1) [cytosol]

6. 2-Acyl-sn-glycero-3-phosphoethanolamine (n-C16:1) transporter via facilitated diffusion (periplasm)
   2-Acyl-sn-glycero-3-phosphoethanolamine (n-C16:1) [periplasm] → 2-Acyl-sn-glycero-3-phosphoethanolamine (n-C16:1) [cytosol]

7. 2-Acyl-sn-glycero-3-phosphoethanolamine (n-C18:1) transporter via facilitated diffusion (periplasm)
   2-Acyl-sn-glycero-3-phosphoethanolamine (n-C18:1) [periplasm] → 2-Acyl-sn-glycero-3-phosphoethanolamine (n-C18:1) [cytosol]

8. 2-Acyl-sn-glycero-3-phosphoglycerol (n-C12:0) transporter via facilitated diffusion (periplasm)
   2-Acyl-sn-glycero-3-phosphoglycerol (n-C12:0) [periplasm] → 2-Acyl-sn-glycero-3-phosphoglycerol (n-C12:0) [cytosol]

9. 2-Acyl-sn-glycero-3-phosphoglycerol (n-C14:0) transporter via facilitated diffusion (periplasm)
   2-Acyl-sn-glycero-3-phosphoglycerol (n-C14:0) [periplasm] → 2-Acyl-sn-glycero-3-phosphoglycerol (n-C14:0) [cytosol]

10. 2-Acyl-sn-glycero-3-phosphoglycerol (n-C14:1) transporter via facilitated diffusion (periplasm)
   2-Acyl-sn-glycero-3-phosphoglycerol (n-C14:1) [periplasm] → 2-Acyl-sn-glycero-3-phosphoglycerol (n-C14:1) [cytosol]

11. 2-Acyl-sn-glycero-3-phosphoglycerol (n-C16:0) transporter via facilitated diffusion (periplasm)
   2-Acyl-sn-glycero-3-phosphoglycerol (n-C16:0) [periplasm] → 2-Acyl-sn-glycero-3-phosphoglycerol (n-C16:0) [cytosol]

12. 2-Acyl-sn-glycero-3-phosphoglycerol (n-C16:1) transporter via facilitated diffusion (periplasm)
   2-Acyl-sn-glycero-3-phosphoglycerol (n-C16:1) [periplasm] → 2-Acyl-sn-glycero-3-phosphoglycerol (n-C16:1) [cytosol]

13. 2-Acyl-sn-glycero-3-phosphoglycerol (n-C18:0) transporter via facilitated diffusion (periplasm)
   2-Acyl-sn-glycero-3-phosphoglycerol (n-C18:0) [periplasm] → 2-Acyl-sn-glycero-3-phosphoglycerol (n-C18:0) [cytosol]

14. 2-Acyl-sn-glycero-3-phosphoglycerol (n-C18:1) transporter via facilitated diffusion (periplasm)
   2-Acyl-sn-glycero-3-phosphoglycerol (n-C18:1) [periplasm] → 2-Acyl-sn-glycero-3-phosphoglycerol (n-C18:1) [cytosol]

15. Acetate reversible transport via proton symport (periplasm)
   Acetate [periplasm] + H+ [periplasm] ⇌ Acetate [cytosol] + H+ [cytosol]

16. Na+/Acetate symport (periplasm)
   Acetate [periplasm] + Sodium [periplasm] ⇌ Acetate [cytosol] + Sodium [cytosol]
   Genes: WP_038656902.1

17. D-alanyl-D-alanine (DalaDala) transport via ABC system (periplasm)
   ATP [cytosol] + H2O [cytosol] + D-Alanyl-D-alanine [periplasm] → ADP [cytosol] + D-Alanyl-D-alanine [cytosol] + H+ [cytosol] + Phosphate [cytosol]

18. Aspartate transport via proton symport (2 H) (periplasm)
   L-Aspartate [periplasm] + 2 H+ [periplasm] → L-Aspartate [cytosol] + 2 H+ [cytosol]
   Genes: WP_038655478.1

19. L-aspartate transport in via proton symport (periplasm)
   L-Aspartate [periplasm] + H+ [periplasm] → L-Aspartate [cytosol] + H+ [cytosol]
   Genes: WP_081848446.1

20. Iron (III) transport via ABC system (GTP) (periplasm)
   GTP [cytosol] + H2O [cytosol] + Fe3+ [periplasm] → Fe3+ [cytosol] + GDP [cytosol] + H+ [cytosol] + Phosphate [cytosol]
   Genes: WP_038654696.1

21. Enterochelin transport2 via ABC system periplasm
   ATP [cytosol] + Enterochelin [cytosol] + H2O [cytosol] → ADP [cytosol] + H+ [cytosol] + Phosphate [cytosol] + Enterochelin [periplasm]
   Genes: WP_081848409.1

22. Fumarate transport via proton symport (2 H) (periplasm)
   Fumarate [periplasm] + 2 H+ [periplasm] → Fumarate [cytosol] + 2 H+ [cytosol]
   Genes: WP_038655478.1

23. 4-aminobutyrate/glutamate antiport (periplasm)
   4-Aminobutanoate [cytosol] + L-Glutamate [periplasm] ⇌ L-Glutamate [cytosol] + 4-Aminobutanoate [periplasm]
   Genes: WP_081848376.1

24. L-glutamate transport via proton symport, reversible (periplasm)
   L-Glutamate [periplasm] + H+ [periplasm] ⇌ L-Glutamate [cytosol] + H+ [cytosol]
   Genes: WP_081848446.1

25. Glycerol-3-phosphate : phosphate antiporter (periplasm)
   Phosphate [cytosol] + Glycerol 3-phosphate [periplasm] → Glycerol 3-phosphate [cytosol] + Phosphate [periplasm]

26. H2O transport via diffusion (periplasm)
   H2O [periplasm] ⇌ H2O [cytosol]
   Genes: none (spontaneous)

27. Hexanoate transport via proton symport, reversible (periplasm)
   H+ [periplasm] + Hexanoate (n-C6:0) [periplasm] ⇌ H+ [cytosol] + Hexanoate (n-C6:0) [cytosol]

28. Na+/myo-inositol symporter (periplasm)
   Myo-Inositol [periplasm] + Sodium [periplasm] → Myo-Inositol [cytosol] + Sodium [cytosol]
   Genes: WP_038655635.1

29. KDO(2)-lipid IV A transport via ABC system (periplasm)
   ATP [cytosol] + H2O [cytosol] + KDO(2)-lipid IV(A) [cytosol] → ADP [cytosol] + H+ [cytosol] + Phosphate [cytosol] + KDO(2)-lipid IV(A) [periplasm]
   Genes: WP_038654414.1 or WP_038656169.1

30. L-alanyl-L-glutamate transport in via proton symport (periplasm)
   L-alanine-L-glutamate [periplasm] + H+ [periplasm] → L-alanine-L-glutamate [cytosol] + H+ [cytosol]
   Genes: WP_038654128.1 or WP_038656805.1

31. Malate transport via proton symport (2 H) (periplasm)
   2 H+ [periplasm] + L-Malate [periplasm] → 2 H+ [cytosol] + L-Malate [cytosol]
   Genes: WP_038655478.1

32. Phosphatidate transport via ABC system (n-C12:0, periplasm)
   ATP [cytosol] + H2O [cytosol] + 1,2-didodecanoyl-sn-glycerol 3-phosphate [cytosol] → ADP [cytosol] + H+ [cytosol] + Phosphate [cytosol] + 1,2-didodecanoyl-sn-glycerol 3-phosphate [periplasm]
   Genes: WP_038654414.1 or WP_038656169.1 or WP_051730895.1

33. Phosphatidate transport via ABC system (n-C14:0, periplasm)
   ATP [cytosol] + H2O [cytosol] + 1,2-ditetradecanoyl-sn-glycerol 3-phosphate [cytosol] → ADP [cytosol] + H+ [cytosol] + Phosphate [cytosol] + 1,2-ditetradecanoyl-sn-glycerol 3-phosphate [periplasm]
   Genes: WP_038654414.1 or WP_038656169.1 or WP_051730895.1

34. Phosphatidate transport via ABC system (n-C16:0, periplasm)
   ATP [cytosol] + H2O [cytosol] + 1,2-dihexadecanoyl-sn-glycerol 3-phosphate [cytosol] → ADP [cytosol] + H+ [cytosol] + Phosphate [cytosol] + 1,2-dihexadecanoyl-sn-glycerol 3-phosphate [periplasm]
   Genes: WP_038654414.1 or WP_038656169.1 or WP_051730895.1

35. Phosphatidate transport via ABC system (n-C16:1, periplasm)
   ATP [cytosol] + H2O [cytosol] + 1,2-dihexadec-9-enoyl-sn-glycerol 3-phosphate [cytosol] → ADP [cytosol] + H+ [cytosol] + Phosphate [cytosol] + 1,2-dihexadec-9-enoyl-sn-glycerol 3-phosphate [periplasm]
   Genes: WP_038654414.1 or WP_038656169.1 or WP_051730895.1

36. Phosphatidate transport via ABC system (n-C18:0, periplasm)
   ATP [cytosol] + H2O [cytosol] + 1,2-dioctadecanoyl-sn-glycerol 3-phosphate [cytosol] → ADP [cytosol] + H+ [cytosol] + Phosphate [cytosol] + 1,2-dioctadecanoyl-sn-glycerol 3-phosphate [periplasm]
   Genes: WP_038654414.1 or WP_038656169.1 or WP_051730895.1

37. Phosphatidate transport via ABC system (n-C18:1, periplasm)
   ATP [cytosol] + H2O [cytosol] + 1,2-dioctadec-11-enoyl-sn-glycerol 3-phosphate [cytosol] → ADP [cytosol] + H+ [cytosol] + Phosphate [cytosol] + 1,2-dioctadec-11-enoyl-sn-glycerol 3-phosphate [periplasm]
   Genes: WP_038654414.1 or WP_038656169.1 or WP_051730895.1

38. Phosphatidylethanolamine transport via ABC system (n-C12:0, periplasm)
   ATP [cytosol] + H2O [cytosol] + Phosphatidylethanolamine (didodecanoyl, n-C12:0) [cytosol] → ADP [cytosol] + H+ [cytosol] + Phosphate [cytosol] + Phosphatidylethanolamine (didodecanoyl, n-C12:0) [periplasm]
   Genes: WP_038654414.1 or WP_038656169.1 or WP_051730895.1 or WP_081848409.1

39. Phosphatidylethanolamine transport via ABC system (n-C14:0, periplasm)
   ATP [cytosol] + H2O [cytosol] + Phosphatidylethanolamine (ditetradecanoyl, n-C14:0) [cytosol] → ADP [cytosol] + H+ [cytosol] + Phosphate [cytosol] + Phosphatidylethanolamine (ditetradecanoyl, n-C14:0) [periplasm]
   Genes: WP_038654414.1 or WP_038656169.1 or WP_051730895.1

40. Phosphatidylethanolamine transport via ABC system (n-C14:1, periplasm)
   ATP [cytosol] + H2O [cytosol] + Phosphatidylethanolamine (ditetradec-7-enoyl, n-C14:1) [cytosol] → ADP [cytosol] + H+ [cytosol] + Phosphate [cytosol] + Phosphatidylethanolamine (ditetradec-7-enoyl, n-C14:1) [periplasm]
   Genes: WP_038654414.1 or WP_038656169.1 or WP_051730895.1

41. Phosphatidylethanolamine transport via ABC system (n-C16:0, periplasm)
   ATP [cytosol] + H2O [cytosol] + Phosphatidylethanolamine (dihexadecanoyl, n-C16:0) [cytosol] → ADP [cytosol] + H+ [cytosol] + Phosphate [cytosol] + Phosphatidylethanolamine (dihexadecanoyl, n-C16:0) [periplasm]
   Genes: WP_038654414.1 or WP_038656169.1 or WP_051730895.1 or WP_081848409.1

42. Phosphatidylethanolamine transport via ABC system (n-C16:1, periplasm)
   ATP [cytosol] + H2O [cytosol] + Phosphatidylethanolamine (dihexadec-9enoyl, n-C16:1) [cytosol] → ADP [cytosol] + H+ [cytosol] + Phosphate [cytosol] + Phosphatidylethanolamine (dihexadec-9enoyl, n-C16:1) [periplasm]
   Genes: WP_038654414.1 or WP_038656169.1 or WP_051730895.1 or WP_081848409.1

43. Phosphatidylethanolamine transport via ABC system (n-C18:0, periplasm)
   ATP [cytosol] + H2O [cytosol] + Phosphatidylethanolamine (dioctadecanoyl, n-C18:0) [cytosol] → ADP [cytosol] + H+ [cytosol] + Phosphate [cytosol] + Phosphatidylethanolamine (dioctadecanoyl, n-C18:0) [periplasm]
   Genes: WP_038654414.1 or WP_038656169.1 or WP_051730895.1 or WP_081848409.1

44. Phosphatidylethanolamine transport via ABC system (n-C18:1, periplasm)
   ATP [cytosol] + H2O [cytosol] + Phosphatidylethanolamine (dioctadec-11-enoyl, n-C18:1) [cytosol] → ADP [cytosol] + H+ [cytosol] + Phosphate [cytosol] + Phosphatidylethanolamine (dioctadec-11-enoyl, n-C18:1) [periplasm]
   Genes: WP_038654414.1 or WP_038656169.1 or WP_051730895.1 or WP_081848409.1

45. Phosphatidylglycerol transport via ABC system (n-C12:0, periplasm)
   ATP [cytosol] + H2O [cytosol] + Phosphatidylglycerol (didodecanoyl, n-C12:0) [cytosol] → ADP [cytosol] + H+ [cytosol] + Phosphate [cytosol] + Phosphatidylglycerol (didodecanoyl, n-C12:0) [periplasm]
   Genes: WP_038654414.1 or WP_038656169.1 or WP_051730895.1

46. Phosphatidylglycerol transport via ABC system (n-C14:0, periplasm)
   ATP [cytosol] + H2O [cytosol] + Phosphatidylglycerol (ditetradecanoyl, n-C14:0) [cytosol] → ADP [cytosol] + H+ [cytosol] + Phosphate [cytosol] + Phosphatidylglycerol (ditetradecanoyl, n-C14:0) [periplasm]
   Genes: WP_038654414.1 or WP_038656169.1 or WP_051730895.1

47. Phosphatidylglycerol transport via ABC system (n-C14:1, periplasm)
   ATP [cytosol] + H2O [cytosol] + Phosphatidylglycerol (ditetradec-7-enoyl, n-C14:1) [cytosol] → ADP [cytosol] + H+ [cytosol] + Phosphate [cytosol] + Phosphatidylglycerol (ditetradec-7-enoyl, n-C14:1) [periplasm]
   Genes: WP_038654414.1 or WP_038656169.1 or WP_051730895.1

48. Phosphatidylglycerol transport via ABC system (n-C16:0, periplasm)
   ATP [cytosol] + H2O [cytosol] + Phosphatidylglycerol (dihexadecanoyl, n-C16:0) [cytosol] → ADP [cytosol] + H+ [cytosol] + Phosphate [cytosol] + Phosphatidylglycerol (dihexadecanoyl, n-C16:0) [periplasm]
   Genes: WP_038654414.1 or WP_038656169.1 or WP_051730895.1

49. Phosphatidylglycerol transport via ABC system (n-C16:1, periplasm)
   ATP [cytosol] + H2O [cytosol] + Phosphatidylglycerol (dihexadec-9-enoyl, n-C16:1) [cytosol] → ADP [cytosol] + H+ [cytosol] + Phosphate [cytosol] + Phosphatidylglycerol (dihexadec-9-enoyl, n-C16:1) [periplasm]
   Genes: WP_038654414.1 or WP_038656169.1 or WP_051730895.1

50. Phosphatidylglycerol transport via ABC system (n-C18:0, periplasm)
   ATP [cytosol] + H2O [cytosol] + Phosphatidylglycerol (dioctadecanoyl, n-C18:0) [cytosol] → ADP [cytosol] + H+ [cytosol] + Phosphate [cytosol] + Phosphatidylglycerol (dioctadecanoyl, n-C18:0) [periplasm]
   Genes: WP_038654414.1 or WP_038656169.1 or WP_051730895.1

51. Phosphatidylglycerol transport via ABC system (n-C18:1, periplasm)
   ATP [cytosol] + H2O [cytosol] + Phosphatidylglycerol (dioctadec-11-enoyl, n-C18:1) [cytosol] → ADP [cytosol] + H+ [cytosol] + Phosphate [cytosol] + Phosphatidylglycerol (dioctadec-11-enoyl, n-C18:1) [periplasm]
   Genes: WP_038654414.1 or WP_038656169.1 or WP_051730895.1

52. Phosphate transport in via three Na+ symporter (periplasm)
   3 Sodium [periplasm] + Phosphate [periplasm] → 3 Sodium [cytosol] + Phosphate [cytosol]
   Genes: WP_038656923.1

53. Inorganic diphosphatase (one proton translocation) (periplasm), EC 3.6.1.1
   H2O [cytosol] + Diphosphate [cytosol] → 2 Phosphate [cytosol] + H+ [periplasm]
   Genes: WP_038653646.1

54. L-Prolinylglycine (Pro-Gly) transport via ABC system (periplasm)
   ATP [cytosol] + H2O [cytosol] + L-Prolinylglycine [periplasm] → ADP [cytosol] + H+ [cytosol] + Phosphate [cytosol] + L-Prolinylglycine [cytosol]

55. Salmochelin S4 transport via ABC system periplasm
   ATP [cytosol] + H2O [cytosol] + Salmochelin-S4 [cytosol] → ADP [cytosol] + H+ [cytosol] + Phosphate [cytosol] + Salmochelin-S4 [periplasm]
   Genes: WP_081848409.1

56. L-serine via sodium symport (periplasm)
   Sodium [periplasm] + L-Serine [periplasm] → Sodium [cytosol] + L-Serine [cytosol]
   Genes: WP_038655478.1

57. D-tartrate transport via proton symport (3 H) (periplasm)
   3 H+ [periplasm] + D-tartrate [periplasm] → 3 H+ [cytosol] + D-tartrate [cytosol]

58. L-tyrosine reversible transport via proton symport (periplasm)
   H+ [periplasm] + L-Tyrosine [periplasm] ⇌ H+ [cytosol] + L-Tyrosine [cytosol]
   Genes: WP_038653225.1

59. D-arabinose transport via proton symport (periplasm)
   H+ [periplasm] + D Arabinose [periplasm] → H+ [cytosol] + D Arabinose [cytosol]

60. D-arabinose transport via proton antiport (periplasm)
   H+ [periplasm] + D Arabinose [cytosol] → H+ [cytosol] + D Arabinose [periplasm]
   Genes: WP_038656900.1

61. Indole transport via proton symport, irreversible (periplasm)
   H+ [cytosol] + Indole [cytosol] → H+ [periplasm] + Indole [periplasm]
   Genes: WP_038652498.1 or WP_038656632.1 or (WP_038656630.1 and WP_038656632.1)

62. Indole transport via proton symport, reversible (periplasm)
   H+ [periplasm] + Indole [periplasm] ⇌ H+ [cytosol] + Indole [cytosol]

63. Succinate transport via proton symport (2 H) (periplasm)
   2 H+ [periplasm] + Succinate [periplasm] → 2 H+ [cytosol] + Succinate [cytosol]
   Genes: WP_038655478.1

64. Succinate transport out via proton antiport (periplasm)
   Succinate [cytosol] + H+ [periplasm] → H+ [cytosol] + Succinate [periplasm]

65. L-threonine efflux transport via proton antiport (periplasm)
   L-Threonine [cytosol] + H+ [periplasm] → H+ [cytosol] + L-Threonine [periplasm]

66. L-threonine  via sodium symport (periplasm)
   Sodium [periplasm] + L-Threonine [periplasm] → Sodium [cytosol] + L-Threonine [cytosol]
   Genes: WP_038655478.1

Genes: WP_038656902.1, WP_038655478.1, WP_081848446.1, WP_038656900.1, WP_038654696.1, WP_081848409.1, WP_081848376.1, WP_038652498.1, WP_038656632.1, WP_038656630.1, WP_038655635.1, WP_038654414.1, WP_038656169.1, WP_038654128.1, WP_038656805.1, WP_051730895.1, WP_038656923.1, WP_038653646.1, WP_038653225.1

Subsystem: Transport, Inner Membrane